Folate biosynthesis - Paenibacillus sophorae
KEGG pathway psop00790
Organism: Paenibacillus sophorae (Prokaryotes > Bacteria > Bacilli > Paenibacillus)
Genes are placed on KEGG's reference pathway by orthology. The organism may not use every step.
Class: Metabolism > Metabolism of cofactors and vitamins

## Tetrahydrofolate biosynthesis, GTP => THF (module M00126, complete in this genome)
(1) GTP => Formamidopyrimidine nucleoside triphosphate. GTP + H2O <=> Formamidopyrimidine nucleoside triphosphate (R00428, EC 3.5.4.16). Catalysed by GTP cyclohydrolase IA: folE (KP014_06395).
(2) Formamidopyrimidine nucleoside triphosphate => 2,5-Diaminopyrimidine nucleoside triphosphate. Formamidopyrimidine nucleoside triphosphate + H2O <=> 2,5-Diaminopyrimidine nucleoside triphosphate + Formate (R05046, EC 3.5.4.16). Catalysed by GTP cyclohydrolase IA: folE.
(3) 2,5-Diaminopyrimidine nucleoside triphosphate <=> 2,5-Diamino-6-(5'-triphosphoryl-3',4'-trihydroxy-2'-oxopentyl)-amino-4-oxopyrimidine (R05048, EC 3.5.4.16). Catalysed by GTP cyclohydrolase IA: folE.
(4) 2,5-Diamino-6-(5'-triphosphoryl-3',4'-trihydroxy-2'-oxopentyl)-amino-4-oxopyrimidine => 7,8-Dihydroneopterin 3'-triphosphate. 7,8-Dihydroneopterin 3'-triphosphate + H2O <=> 2,5-Diamino-6-(5'-triphosphoryl-3',4'-trihydroxy-2'-oxopentyl)-amino-4-oxopyrimidine (R04639, EC 3.5.4.16). Catalysed by GTP cyclohydrolase IA: folE.
(5) 7,8-Dihydroneopterin 3'-triphosphate => Dihydroneopterin phosphate. Reaction R04638. No gene is listed for this step.
(6) Dihydroneopterin phosphate => 7,8-Dihydroneopterin. Reaction R04621. No gene is listed for this step.
- Alternative to steps 5-6: 7,8-Dihydroneopterin 3'-triphosphate => 7,8-Dihydroneopterin. 7,8-Dihydroneopterin 3'-triphosphate + 3 H2O <=> 7,8-Dihydroneopterin + 3 Orthophosphate (R04620, EC 3.1.3.1). Catalysed by alkaline phosphatase: KP014_00445.
(7) 7,8-Dihydroneopterin => 6-(Hydroxymethyl)-7,8-dihydropterin. 7,8-Dihydroneopterin <=> Glycolaldehyde + 6-(Hydroxymethyl)-7,8-dihydropterin (R03504, EC 4.1.2.25). Catalysed by 7,8-dihydroneopterin aldolase/epimerase/oxygenase: folB (KP014_03610).
(8) 6-(Hydroxymethyl)-7,8-dihydropterin => 6-Hydroxymethyl-7,8-dihydropterin diphosphate. ATP + 6-(Hydroxymethyl)-7,8-dihydropterin <=> AMP + 6-Hydroxymethyl-7,8-dihydropterin diphosphate (R03503, EC 2.7.6.3). Catalysed by 2-amino-4-hydroxy-6-hydroxymethyldihydropteridine diphosphokinase: folK (KP014_03615).
(9) From the product of step 7: 6-(Hydroxymethyl)-7,8-dihydropterin => Dihydropteroate. 6-(Hydroxymethyl)-7,8-dihydropterin + 4-Aminobenzoate <=> Dihydropteroate + H2O (R03066, EC 2.5.1.15). Catalysed by dihydropteroate synthase: folP (KP014_03605).
(10) From the product of step 8: 6-Hydroxymethyl-7,8-dihydropterin diphosphate => Dihydropteroate. 6-Hydroxymethyl-7,8-dihydropterin diphosphate + 4-Aminobenzoate <=> Diphosphate + Dihydropteroate (R03067, EC 2.5.1.15). Catalysed by dihydropteroate synthase: folP.
(11) Dihydropteroate => Dihydrofolate. ATP + Dihydropteroate + L-Glutamate <=> ADP + Orthophosphate + Dihydrofolate (R02237, EC 6.3.2.12, 6.3.2.17). Catalysed by dihydrofolate synthase / folylpolyglutamate synthase: KP014_24945.
(12) Dihydrofolate <=> Tetrahydrofolate. Tetrahydrofolate + NAD+ <=> Dihydrofolate + NADH + H+ (R00936, EC 1.5.1.3). Catalysed by dihydrofolate reductase: KP014_20100, KP014_18985. Alternatively: Tetrahydrofolate + NADP+ <=> Dihydrofolate + NADPH + H+ (R00939, EC 1.5.1.3). Catalysed by dihydrofolate reductase: KP014_20100, KP014_18985.

## PreQ1 biosynthesis, GTP => 7-Aminomethyl-7-deazaguanine (module M00988, complete in this genome)
(1) GTP => Formamidopyrimidine nucleoside triphosphate. Reaction R00428 (folE), as in step 1 of module M00126.
(2) Formamidopyrimidine nucleoside triphosphate => 2,5-Diaminopyrimidine nucleoside triphosphate. Reaction R05046 (folE), as in step 2 of module M00126.
(3) 2,5-Diaminopyrimidine nucleoside triphosphate => 2,5-Diamino-6-(5'-triphosphoryl-3',4'-trihydroxy-2'-oxopentyl)-amino-4-oxopyrimidine. Reaction R05048 (folE), as in step 3 of module M00126.
(4) 2,5-Diamino-6-(5'-triphosphoryl-3',4'-trihydroxy-2'-oxopentyl)-amino-4-oxopyrimidine => 7,8-Dihydroneopterin 3'-triphosphate. Reaction R04639 (folE), as in step 4 of module M00126.
(5) 7,8-Dihydroneopterin 3'-triphosphate => 6-Carboxy-5,6,7,8-tetrahydropterin. 7,8-Dihydroneopterin 3'-triphosphate + H2O <=> 6-Carboxy-5,6,7,8-tetrahydropterin + Acetaldehyde + Triphosphate (R09959, EC 4.1.2.50). Catalysed by 6-pyruvoyltetrahydropterin/6-carboxytetrahydropterin synthase: queD (KP014_18475).
(6) 6-Carboxy-5,6,7,8-tetrahydropterin => 7-Carboxy-7-carbaguanine. 6-Carboxy-5,6,7,8-tetrahydropterin <=> 7-Carboxy-7-carbaguanine + Ammonia (R10002, EC 4.3.99.3). Catalysed by 7-carboxy-7-deazaguanine synthase: queE (KP014_18470).
(7) 7-Carboxy-7-carbaguanine => 7-Cyano-7-carbaguanine. 2 ATP + Ammonia + 7-Carboxy-7-carbaguanine <=> 2 AMP + 2 Diphosphate + 7-Cyano-7-carbaguanine (R09978, EC 6.3.4.20). Catalysed by 7-cyano-7-deazaguanine synthase: queC (KP014_18480).
(8) 7-Cyano-7-carbaguanine => 7-Aminomethyl-7-carbaguanine. 7-Aminomethyl-7-carbaguanine + 2 NADP+ <=> 7-Cyano-7-carbaguanine + 2 NADPH + 2 H+ (R07605, EC 1.7.1.13). Catalysed by 7-cyano-7-deazaguanine reductase: queF (KP014_18485).

## Molybdenum cofactor biosynthesis, GTP => molybdenum cofactor (module M00880, complete in this genome)
(1) GTP => (8S)-3',8-Cyclo-7,8-dihydroguanosine 5'-triphosphate. GTP + S-Adenosyl-L-methionine + Reduced acceptor <=> (8S)-3',8-Cyclo-7,8-dihydroguanosine 5'-triphosphate + 5'-Deoxyadenosine + L-Methionine + Acceptor (R09394, EC 4.1.99.22). Catalysed by GTP 3',8-cyclase: moaA (KP014_01180), moaA (KP014_10630), moaA (KP014_16765).
(2) (8S)-3',8-Cyclo-7,8-dihydroguanosine 5'-triphosphate => Precursor Z. (8S)-3',8-Cyclo-7,8-dihydroguanosine 5'-triphosphate + H2O <=> Precursor Z + Diphosphate (R11372, EC 4.6.1.17). Catalysed by cyclic pyranopterin monophosphate synthase: moaC (KP014_08560).
(3) Precursor Z => Molybdopterin. Precursor Z + 2 Thiocarboxy-[sulfur-carrier protein] <=> Molybdopterin + 2 Sulfur-carrier protein (R09395, EC 2.8.1.12). Catalysed by MoaE-MoaD fusion protein: KP014_12155.
(4) Molybdopterin => Adenylated molybdopterin. ATP + Molybdopterin <=> Diphosphate + Adenylated molybdopterin (R09726, EC 2.7.7.75). Catalysed by molybdopterin adenylyltransferase: KP014_19335; molybdopterin adenylyltransferase: KP014_08565.
(5) Adenylated molybdopterin => Molybdoenzyme molybdenum cofactor. Adenylated molybdopterin + Molybdate <=> Molybdoenzyme molybdenum cofactor + AMP + H2O (R09735, EC 2.10.1.1). Catalysed by molybdopterin molybdotransferase: KP014_18800.

## Further reactions
- GTP => 2,5-Diamino-6-(5-phospho-D-ribosylamino)pyrimidin-4(3H)-one. GTP + 4 H2O <=> Formate + 2,5-Diamino-6-(5-phospho-D-ribosylamino)pyrimidin-4(3H)-one + 2 Orthophosphate (R00425, EC 3.5.4.25). Catalysed by GTP cyclohydrolase II: KP014_18415; 3,4-dihydroxy 2-butanone 4-phosphate synthase / GTP cyclohydrolase II: KP014_22575.
- 7,8-Dihydroneopterin 3'-triphosphate => 6-Pyruvoyltetrahydropterin. 7,8-Dihydroneopterin 3'-triphosphate <=> 6-Pyruvoyltetrahydropterin + Triphosphate (R04286, EC 4.2.3.12). Catalysed by 6-pyruvoyltetrahydropterin/6-carboxytetrahydropterin synthase: queD.
- 7,8-Dihydroneopterin => 7,8-Dihydroxanthopterin. 7,8-Dihydroneopterin + Oxygen <=> 7,8-Dihydroxanthopterin + Formate + Glycolaldehyde (R11037, EC 1.13.11.81). Catalysed by 7,8-dihydroneopterin aldolase/epimerase/oxygenase: folB.
- 7,8-Dihydroneopterin <=> 7,8-Dihydromonapterin (R11073, EC 5.1.99.8). Catalysed by 7,8-dihydroneopterin aldolase/epimerase/oxygenase: folB.
- Dihydrofolate <=> Folate. Dihydrofolate + NAD+ <=> Folate + NADH + H+ (R02235, EC 1.5.1.3). Catalysed by dihydrofolate reductase: KP014_20100, KP014_18985.
- Folate => Tetrahydrofolate. Tetrahydrofolate + 2 NAD+ <=> Folate + 2 NADH + 2 H+ (R00937, EC 1.5.1.3). Catalysed by dihydrofolate reductase: KP014_20100, KP014_18985.
- Tetrahydrofolate <=> THF-L-glutamate. ATP + Tetrahydrofolate + L-Glutamate <=> ADP + Orthophosphate + THF-L-glutamate (R00942, EC 6.3.2.17). Catalysed by dihydrofolate synthase / folylpolyglutamate synthase: KP014_24945.
- Folate => Tetrahydrofolate. Tetrahydrofolate + 2 NADP+ <=> Folate + 2 NADPH + 2 H+ (R00940, EC 1.5.1.3). Catalysed by dihydrofolate reductase: KP014_20100, KP014_18985.
- Dihydrofolate <=> Folate. Dihydrofolate + NADP+ <=> Folate + NADPH + H+ (R02236, EC 1.5.1.3). Catalysed by dihydrofolate reductase: KP014_20100, KP014_18985.
- 4a-Hydroxytetrahydrobiopterin => Dihydrobiopterin. 4a-Hydroxytetrahydrobiopterin <=> Dihydrobiopterin + H2O (R04734, EC 4.2.1.96). Catalysed by 4a-hydroxytetrahydrobiopterin dehydratase: KP014_03735.
- 7,8-Dihydrobiopterin => Tetrahydrobiopterin. Tetrahydrobiopterin + NADP+ <=> 7,8-Dihydrobiopterin + NADPH + H+ (R11765, EC 1.5.1.3). Catalysed by dihydrofolate reductase: KP014_20100, KP014_18985.
- Molybdoenzyme molybdenum cofactor => Guanylyl molybdenum cofactor. Molybdoenzyme molybdenum cofactor + GTP <=> Guanylyl molybdenum cofactor + Diphosphate (R11581, EC 2.7.7.77). Catalysed by molybdenum cofactor guanylyltransferase: KP014_01210.
- Molybdoenzyme molybdenum cofactor => Cytidylyl molybdenum cofactor. Molybdoenzyme molybdenum cofactor + CTP <=> Cytidylyl molybdenum cofactor + Diphosphate (R11582, EC 2.7.7.76). Catalysed by molybdenum cofactor cytidylyltransferase: KP014_10525.
- Chorismate => 4-Amino-4-deoxychorismate. Chorismate + L-Glutamine <=> 4-Amino-4-deoxychorismate + L-Glutamate (R01716, EC 2.6.1.85). Catalysed by para-aminobenzoate synthetase: KP014_17435.
- 4-Amino-4-deoxychorismate => 4-Aminobenzoate. 4-Amino-4-deoxychorismate <=> 4-Aminobenzoate + Pyruvate (R05553, EC 4.1.3.38). Catalysed by 4-amino-4-deoxychorismate lyase: KP014_03600.
- Chorismate => 4-Amino-4-deoxychorismate. Chorismate + 2 L-Glutamine + H2O <=> 4-Amino-4-deoxychorismate + 2 L-Glutamate + Ammonia (R12939, EC 2.6.1.123). Catalysed by 4-amino-4-deoxychorismate synthase (2-amino-4-deoxychorismate-forming) component II: pabA (KP014_03595); 4-amino-4-deoxychorismate synthase (2-amino-4-deoxychorismate-forming) component I: KP014_03590.
- THF-polyglutamate <=> THF-polyglutamate. ATP + THF-polyglutamate(n) + L-Glutamate <=> ADP + Orthophosphate + THF-polyglutamate(n+1) (R04241, EC 6.3.2.17). Catalysed by dihydrofolate synthase / folylpolyglutamate synthase: KP014_24945.

## Modules complete in this genome
- Tetrahydrofolate biosynthesis, GTP => THF (M00126)
- Molybdenum cofactor biosynthesis, GTP => molybdenum cofactor (M00880)
- PreQ1 biosynthesis, GTP => 7-Aminomethyl-7-deazaguanine (M00988)
